Retinol metabolism - Gadus morhua (Atlantic cod)
KEGG pathway gmh00830
Organism: Gadus morhua (Atlantic cod) (Eukaryotes > Animals > Fishes > other Teleostei)
Genes are placed on KEGG's reference pathway by orthology. The organism may not use every step.
Class: Metabolism > Metabolism of cofactors and vitamins

Reactions:
  Retinal => Retinoate. Retinal + NAD+ + H2O <=> Retinoate + NADH + H+ (R02123, EC 1.2.1.36). Catalysed by retinal dehydrogenase: aldh1a1 (115546170), aldh1a2 (115558766), aldh1a3 (115559221).
  Retinoate => all-trans-Retinoyl-beta-glucuronide. Retinoate + UDP-glucuronate <=> all-trans-Retinoyl-beta-glucuronide + UDP (R02902, EC 2.4.1.17). Catalysed by glucuronosyltransferase: 115532929, 115546812, 115546859, 115546860, 115546861.
  Retinoate => all-trans-18-Hydroxyretinoic acid. Retinoate + [Reduced NADPH---hemoprotein reductase] + Oxygen <=> all-trans-18-Hydroxyretinoic acid + [Oxidized NADPH---hemoprotein reductase] + H2O (R08390, EC 1.14.14.-). Catalysed by cytochrome P450 family 26 subfamily A: cyp26a1 (115531485); cytochrome P450 family 26 subfamily B: cyp26b1 (115529150); cytochrome P450 family 26 subfamily C: cyp26c1 (115560356).
  Retinoate => all-trans-4-Hydroxyretinoic acid. Retinoate + [Reduced NADPH---hemoprotein reductase] + Oxygen <=> all-trans-4-Hydroxyretinoic acid + [Oxidized NADPH---hemoprotein reductase] + H2O (R08392, EC 1.14.14.-). Catalysed by cytochrome P450 family 26 subfamily A: cyp26a1; cytochrome P450 family 26 subfamily B: cyp26b1; cytochrome P450 family 26 subfamily C: cyp26c1.
  Retinal => Retinoate. Retinal + Oxygen + H2O <=> Retinoate + Hydrogen peroxide (R02125, EC 1.2.3.1). Catalysed by aldehyde oxidase: aox6 (115542968).
  11-cis-Retinal <=> 11-cis-Retinol. 11-cis-Retinol + NAD+ <=> 11-cis-Retinal + NADH + H+ (R03048, EC 1.1.1.315, 1.1.1.-). Catalysed by 11-cis-retinol dehydrogenase / 3alpha-hydroxysteroid dehydrogenase: rdh5 (115556773); retinol dehydrogenase 10: 115557363.
  11-cis-Retinal <=> 11-cis-Retinol. 11-cis-Retinol + NADP+ <=> 11-cis-Retinal + NADPH + H+ (R08380, EC 1.1.1.-). Catalysed by retinol dehydrogenase 10: 115557363.
  9-cis-Retinol <=> 9-cis-Retinal. 9-cis-Retinol + NAD+ <=> 9-cis-Retinal + NADH + H+ (R08382, EC 1.1.1.315). Catalysed by 11-cis-retinol dehydrogenase / 3alpha-hydroxysteroid dehydrogenase: rdh5.
  9-cis-Retinal => 9-cis-Retinoic acid. 9-cis-Retinal + Oxygen + H2O <=> 9-cis-Retinoic acid + Hydrogen peroxide (R08384, EC 1.2.3.1). Catalysed by aldehyde oxidase: aox6.
  9-cis-Retinal => 9-cis-Retinoic acid. 9-cis-Retinal + NAD+ + H2O <=> 9-cis-Retinoic acid + NADH + H+ (R08385, EC 1.2.1.36). Catalysed by retinal dehydrogenase: aldh1a1, aldh1a2, aldh1a3.
  9-cis-Retinol <=> 9-cis-Retinal. 9-cis-Retinol + NADP+ <=> 9-cis-Retinal + NADPH + H+ (R08383, EC 1.1.1.-). Catalysed by dehydrogenase/reductase SDR family member 4: dhrs4 (115529683).
  Retinol <=> Retinal. Retinol + NAD+ <=> Retinal + NADH + H+ (R02124, EC 1.1.1.1, 1.1.1.105). Catalysed by S-(hydroxymethyl)glutathione dehydrogenase / alcohol dehydrogenase: 115543781; all-trans-retinol dehydrogenase (NAD+): sdr16c5 (115549593).
  Retinyl ester => Retinol. Retinyl palmitate + H2O <=> Retinol + Hexadecanoic acid (R02368, EC 3.1.1.-). Catalysed by patatin-like phospholipase domain-containing protein 4: pnpla4 (115547402).
  Retinol <=> Retinal. Retinol + NADP+ <=> Retinal + NADPH + H+ (R08379, EC 1.1.1.300, 1.1.1.-). Catalysed by dehydrogenase/reductase SDR family member 4: dhrs4; retinol dehydrogenase 8: rdh8a (115535621), rdh8 (115539889); retinol dehydrogenase 10: 115557363; retinol dehydrogenase 13: rdh13 (115531453).
  Retinyl ester => 11-cis-Retinol. Retinyl ester + H2O <=> 11-cis-Retinol + Fatty acid (R08388, EC 3.1.1.64). Catalysed by retinoid isomerohydrolase / lutein isomerase: rpe65a (115548274), 115555857.
